Translation factors in Citricoccus muralis P2

Genome GCF_029637705.1 (Actinomycetota); 12 of 21 orthologous groups present.

- TufA, Translation elongation factor EF-Tu, a GTPase (COG0050): P8192_RS10675 (WP_278156907.1, 396 aa)
- Pth, Peptidyl-tRNA hydrolase (COG0193; EC 3.1.1.29): P8192_RS04865 (WP_278158946.1, 199 aa)
  an N-acyl-L-alpha-aminoacyl-tRNA + H2O = an N-acyl-L-amino acid + a tRNA + H(+)
- PrfA, Protein chain release factor RF1 (COG0216): P8192_RS06150 (WP_270105600.1, 357 aa)
- Efp, Translation elongation factor P (EF-P)/translation initiation factor 5A (eIF-5A) (COG0231): P8192_RS08310 (WP_270105141.1, 187 aa)
- Tsf, Translation elongation factor EF-Ts (COG0264): P8192_RS05630 (WP_278159204.1, 278 aa)
- InfC, Translation initiation factor IF-3 (COG0290): P8192_RS09435 (WP_278159790.1, 246 aa)
- InfA, Translation initiation factor IF-1 (COG0361): P8192_RS10545 (WP_270107532.1, 73 aa)
- FusA, Translation elongation factor EF-G, a GTPase (COG0480): P8192_RS10680 (WP_278156908.1, 704 aa)
- InfB, Translation initiation factor IF-2, a GTPase (COG0532): P8192_RS05705 (WP_278159229.1, 941 aa)
- PrfB, Protein chain release factor PrfB (COG1186): P8192_RS05930 (WP_278159308.1, 372 aa), P8192_RS10045 (WP_278156721.1, 146 aa)
- eRF1, Peptide chain release factor 1 (eRF1) (COG1503): P8192_RS05065 (WP_278159015.1, 367 aa)
- SelB, Selenocysteine-specific translation elongation factor SelB (COG3276): P8192_RS00475 (WP_278157738.1, 603 aa)
Not found in this genome: SUI1 (COG0023), SUI2 (COG1093), GCD2 (COG1184), GCD7 (COG1601), TIF6 (COG1976), EFB1 (COG2092), PrfC (COG4108), TEF1 (COG5256), GCD11 (COG5257)
